Secondary metabolism > terpenoids > carotenoid biosynthesis > xanthophylls > violaxanthin de-epoxidase (VDE)
Tripterygium wilfordii, MapMan bin assignment (PLAZA 5.0)

Identifier: 9.1.6.2.2
Parent bin: Secondary metabolism > terpenoids > carotenoid biosynthesis > xanthophylls

Genes assigned to this bin (1):
- TWI34G1215
